DTDP-L-rhamnose biosynthesis in Candidatus Criblamydia sequanensis CRIB-18

Class: Carbohydrate biosynthesis. Proteins placed by automatic annotation (unreviewed entries).

Member: dTDP-4-dehydrorhamnose 3,5-epimerase (EC 5.1.3.13). Genes: rmlC (CSEC_1677, A0A090D2A8)
  dTDP-4-dehydro-6-deoxy-alpha-D-glucose = dTDP-4-dehydro-beta-L-rhamnose [RHEA:16969]
